Organism: Thetidibacter halocola. Proteins placed by automatic annotation (unreviewed entries).

Sub-pathway: dTMP from thymine
Step 1 of 2: thymidine phosphorylase (EC 2.4.2.4); pyrimidine-nucleoside phosphorylase (EC 2.4.2.2). Genes: deoA (KB874_13460, A0A8J7WGV8)
  thymidine + phosphate = 2-deoxy-alpha-D-ribose 1-phosphate + thymine [RHEA:16037]

Pathway: dTMP biosynthesis via salvage pathway (pyrimidine metabolism) in Thetidibacter halocola.
